Alanine, aspartate and glutamate metabolism - Alkalitalea saponilacus
KEGG pathway asx00250
Organism: Alkalitalea saponilacus (Prokaryotes > Bacteria > Bacteroidota > Alkalitalea)
Derived from the reference map by orthology, which does not show that the pathway is active here.
Only part of this genome's gene assignments is listed here.
Class: Metabolism > Amino acid metabolism

[Reactions]
- Succinate semialdehyde => Succinate. Succinate semialdehyde + NAD+ + H2O <=> Succinate + NADH + H+ (R00713, EC 1.2.1.16). Catalysed by succinate-semialdehyde dehydrogenase / glutarate-semialdehyde dehydrogenase: CDL62_06795.
- Succinate semialdehyde => Succinate. Succinate semialdehyde + NADP+ + H2O <=> Succinate + NADPH + H+ (R00714, EC 1.2.1.16, 1.2.1.79). Catalysed by succinate-semialdehyde dehydrogenase / glutarate-semialdehyde dehydrogenase: CDL62_06795.
- L-Glutamate <=> Ammonia + 2-Oxoglutarate. L-Glutamate + NADP+ + H2O <=> 2-Oxoglutarate + Ammonia + NADPH + H+ (R00248, EC 1.4.1.13, 1.4.1.4). Catalysed by glutamate dehydrogenase (NADP+): CDL62_10610, CDL62_14145; glutamate synthase (NADPH) large chain: CDL62_11350; glutamate synthase (NADPH) small chain: gltA (CDL62_00050), CDL62_11355.
- L-Glutamine + 2-Oxoglutarate => L-Glutamate. 2 L-Glutamate + NADP+ <=> L-Glutamine + 2-Oxoglutarate + NADPH + H+ (R00114, EC 1.4.1.13). Catalysed by glutamate synthase (NADPH) large chain: CDL62_11350; glutamate synthase (NADPH) small chain: gltA, CDL62_11355.
- L-Glutamate => L-Glutamine. ATP + L-Glutamate + Ammonia <=> ADP + Orthophosphate + L-Glutamine (R00253, EC 6.3.1.2). Catalysed by glutamine synthetase: CDL62_11360.
- L-Glutamine => Ammonia + L-Glutamate. L-Glutamine + H2O <=> L-Glutamate + Ammonia (R00256, EC 6.3.5.5). Catalysed by carbamoyl-phosphate synthase large subunit: CDL62_05635, CDL62_09600; carbamoyl-phosphate synthase small subunit: CDL62_05560.
- L-Glutamine => Carbamoyl phosphate. 2 ATP + L-Glutamine + HCO3- + H2O <=> 2 ADP + Orthophosphate + L-Glutamate + Carbamoyl phosphate (R00575, EC 6.3.5.5). Catalysed by carbamoyl-phosphate synthase large subunit: CDL62_05635, CDL62_09600; carbamoyl-phosphate synthase small subunit: CDL62_05560.
- 2-Oxoglutaramate => 2-Oxoglutarate. 2-Oxoglutaramate + H2O <=> 2-Oxoglutarate + Ammonia (R00269, EC 3.5.1.3). Catalysed by omega-amidase: CDL62_16345.
- L-Glutamine => D-Glucosamine 6-phosphate. L-Glutamine + D-Fructose 6-phosphate <=> L-Glutamate + D-Glucosamine 6-phosphate (R00768, EC 2.6.1.16). Catalysed by glutamine---fructose-6-phosphate transaminase (isomerizing): glmS (CDL62_13580).
- L-Glutamine => 5-Phosphoribosylamine. 5-Phosphoribosylamine + Diphosphate + L-Glutamate <=> L-Glutamine + 5-Phospho-alpha-D-ribose 1-diphosphate + H2O (R01072, EC 2.4.2.14). Catalysed by amidophosphoribosyltransferase: CDL62_04250, CDL62_16280.
- (S)-1-Pyrroline-5-carboxylate <=> L-Glutamate. (S)-1-Pyrroline-5-carboxylate + NAD+ + 2 H2O <=> L-Glutamate + NADH + H+ (R00707, EC 1.2.1.88). Catalysed by 1-pyrroline-5-carboxylate dehydrogenase: pruA (CDL62_11020).
- (S)-1-Pyrroline-5-carboxylate <=> L-Glutamate. (S)-1-Pyrroline-5-carboxylate + NADP+ + 2 H2O <=> L-Glutamate + NADPH + H+ (R00708, EC 1.2.1.88). Catalysed by 1-pyrroline-5-carboxylate dehydrogenase: pruA.
- Pyruvate => L-Alanine. L-Alanine + NAD+ + H2O <=> Pyruvate + Ammonia + NADH + H+ (R00396, EC 1.4.1.1). Catalysed by alanine dehydrogenase: CDL62_10190.
- 2-Oxosuccinamate => Oxaloacetate. 2-Oxosuccinamate + H2O <=> Oxaloacetate + Ammonia (R00348, EC 3.5.1.3). Catalysed by omega-amidase: CDL62_16345.
- L-Aspartate <=> Oxaloacetate. L-Aspartate + 2-Oxoglutarate <=> Oxaloacetate + L-Glutamate (R00355, EC 2.6.1.1). Catalysed by aspartate aminotransferase: CDL62_05340.
- L-Aspartate => Oxaloacetate. L-Aspartate + H2O + Oxygen <=> Oxaloacetate + Ammonia + Hydrogen peroxide (R00357, EC 1.4.3.16). Catalysed by L-aspartate oxidase: CDL62_08985.
- L-Aspartate => L-Asparagine. ATP + L-Aspartate + Ammonia <=> AMP + Diphosphate + L-Asparagine (R00483, EC 6.3.1.1). Catalysed by aspartate--ammonia ligase: CDL62_18075.
- L-Asparagine => L-Aspartate. L-Asparagine + H2O <=> L-Aspartate + Ammonia (R00485, EC 3.5.1.1). Catalysed by L-asparaginase: CDL62_10600.
- L-Aspartate <=> L-Asparagine. ATP + L-Aspartate + L-Glutamine + H2O <=> AMP + Diphosphate + L-Asparagine + L-Glutamate (R00578, EC 6.3.5.4). Catalysed by asparagine synthase (glutamine-hydrolysing): CDL62_11345, CDL62_16880.
- L-Aspartate => N6-(1,2-Dicarboxyethyl)-AMP. GTP + IMP + L-Aspartate <=> GDP + Orthophosphate + N6-(1,2-Dicarboxyethyl)-AMP (R01135, EC 6.3.4.4). Catalysed by adenylosuccinate synthase: CDL62_12710.
- N6-(1,2-Dicarboxyethyl)-AMP => Fumarate. N6-(1,2-Dicarboxyethyl)-AMP <=> Fumarate + AMP (R01083, EC 4.3.2.2). Catalysed by adenylosuccinate lyase: CDL62_14420.
- L-Aspartate => N-Carbamoyl-L-aspartate. Carbamoyl phosphate + L-Aspartate <=> Orthophosphate + N-Carbamoyl-L-aspartate (R01397, EC 2.1.3.2). Catalysed by aspartate carbamoyltransferase catalytic subunit: pyrB (CDL62_16505); aspartate carbamoyltransferase regulatory subunit: CDL62_16515.
- L-Aspartate => N-(L-Arginino)succinate. ATP + L-Citrulline + L-Aspartate <=> AMP + Diphosphate + N-(L-Arginino)succinate (R01954, EC 6.3.4.5). Catalysed by argininosuccinate synthase: CDL62_05620.
- N-(L-Arginino)succinate => Fumarate. N-(L-Arginino)succinate <=> Fumarate + L-Arginine (R01086, EC 4.3.2.1). Catalysed by argininosuccinate lyase: argH (CDL62_05570).
